Organism: Blastococcus aggregatus. Proteins placed by automatic annotation (unreviewed entries).

Sub-pathway: IMP from 5-formamido-1-(5-phospho-D-ribosyl)imidazole-4-carboxamide
Step 1 of 1: IMP cyclohydrolase (EC 3.5.4.10); phosphoribosylaminoimidazolecarboxamide formyltransferase (EC 2.1.2.3). Genes: purH (SAMN05660748_1739, A0A285V4F0)
  IMP + H2O = 5-formamido-1-(5-phospho-D-ribosyl)imidazole-4-carboxamide [RHEA:18445]
  (6R)-10-formyltetrahydrofolate + 5-amino-1-(5-phospho-beta-D-ribosyl)imidazole-4-carboxamide = 5-formamido-1-(5-phospho-D-ribosyl)imidazole-4-carboxamide + (6S)-5,6,7,8-tetrahydrofolate [RHEA:22192]

Sub-pathway: N(1)-(5-phospho-D-ribosyl)glycinamide from 5-phospho-alpha-D-ribose 1-diphosphate
Step 1 of 2: amidophosphoribosyltransferase (EC 2.4.2.14). Genes: purF (SAMN05660748_3752, A0A285VD67)
  5-phospho-beta-D-ribosylamine + L-glutamate + diphosphate = 5-phospho-alpha-D-ribose 1-diphosphate + L-glutamine + H2O [RHEA:14905]
Step 2 of 2: phosphoribosylamine--glycine ligase (EC 6.3.4.13). Genes: purD (SAMN05660748_3766, A0A285VBW8)
  5-phospho-beta-D-ribosylamine + glycine + ATP = N(1)-(5-phospho-beta-D-ribosyl)glycinamide + ADP + phosphate + H(+) [RHEA:17453]

Sub-pathway: N(2)-formyl-N(1)-(5-phospho-D-ribosyl)glycinamide from N(1)-(5-phospho-D-ribosyl)glycinamide (10-formyl THF route)
Step 1 of 1: phosphoribosylglycinamide formyltransferase 1 (EC 2.1.2.2). Genes: purN (SAMN05660748_1740, A0A285V7L1)
  N(1)-(5-phospho-beta-D-ribosyl)glycinamide + (6R)-10-formyltetrahydrofolate = N(2)-formyl-N(1)-(5-phospho-beta-D-ribosyl)glycinamide + (6S)-5,6,7,8-tetrahydrofolate + H(+) [RHEA:15053]

Sub-pathway: 5-amino-1-(5-phospho-D-ribosyl)imidazole from N(2)-formyl-N(1)-(5-phospho-D-ribosyl)glycinamide
Step 1 of 2: phosphoribosylformylglycinamidine synthase (EC 6.3.5.3). Genes: purL (SAMN05660748_3760, A0A285VBM6), purS (SAMN05660748_3762, A0A285VDA4)
  N(2)-formyl-N(1)-(5-phospho-beta-D-ribosyl)glycinamide + L-glutamine + ATP + H2O = 2-formamido-N(1)-(5-O-phospho-beta-D-ribosyl)acetamidine + L-glutamate + ADP + phosphate + H(+) [RHEA:17129]
Step 1 of 2: phosphoribosylformylglycinamidine synthase (EC 6.3.5.3); glutaminase (EC 3.5.1.2). Genes: purQ (SAMN05660748_3761, A0A285VBP7)
  N(2)-formyl-N(1)-(5-phospho-beta-D-ribosyl)glycinamide + L-glutamine + ATP + H2O = 2-formamido-N(1)-(5-O-phospho-beta-D-ribosyl)acetamidine + L-glutamate + ADP + phosphate + H(+) [RHEA:17129]
  L-glutamine + H2O = L-glutamate + NH4(+) [RHEA:15889]
Step 2 of 2: phosphoribosylformylglycinamidine cyclo-ligase (EC 6.3.3.1). Genes: purM (SAMN05660748_3751, A0A285VBL8)
  2-formamido-N(1)-(5-O-phospho-beta-D-ribosyl)acetamidine + ATP = 5-amino-1-(5-phospho-beta-D-ribosyl)imidazole + ADP + phosphate + H(+) [RHEA:23032]

Sub-pathway: 5-amino-1-(5-phospho-D-ribosyl)imidazole-4-carboxylate from 5-amino-1-(5-phospho-D-ribosyl)imidazole (N5-CAIR route)
Step 1 of 2: 5-(carboxyamino)imidazole ribonucleotide synthase (EC 6.3.4.18). Genes: purK (SAMN05660748_1673, A0A285V4G9)
  5-amino-1-(5-phospho-beta-D-ribosyl)imidazole + hydrogencarbonate + ATP = 5-carboxyamino-1-(5-phospho-D-ribosyl)imidazole + ADP + phosphate + 2 H(+) [RHEA:19317]
Step 2 of 2: 5-(carboxyamino)imidazole ribonucleotide mutase (EC 5.4.99.18). Genes: purE (SAMN05660748_1672, A0A285V4H7)
  5-carboxyamino-1-(5-phospho-D-ribosyl)imidazole + H(+) = 5-amino-1-(5-phospho-D-ribosyl)imidazole-4-carboxylate [RHEA:13193]

Sub-pathway: 5-amino-1-(5-phospho-D-ribosyl)imidazole-4-carboxamide from 5-amino-1-(5-phospho-D-ribosyl)imidazole-4-carboxylate
Step 1 of 2: phosphoribosylaminoimidazolesuccinocarboxamide synthase (EC 6.3.2.6). Genes: purC (SAMN05660748_3764, A0A285VBT1)
  5-amino-1-(5-phospho-D-ribosyl)imidazole-4-carboxylate + L-aspartate + ATP = (2S)-2-[5-amino-1-(5-phospho-beta-D-ribosyl)imidazole-4-carboxamido]succinate + ADP + phosphate + 2 H(+) [RHEA:22628]
Step 2 of 2: adenylosuccinate lyase (EC 4.3.2.2). Genes: SAMN05660748_3765 (A0A285VC50)
  (2S)-2-[5-amino-1-(5-phospho-beta-D-ribosyl)imidazole-4-carboxamido]succinate = 5-amino-1-(5-phospho-beta-D-ribosyl)imidazole-4-carboxamide + fumarate [RHEA:23920]
  N(6)-(1,2-dicarboxyethyl)-AMP = fumarate + AMP [RHEA:16853]

Sub-pathway: formate from 10-formyl-5,6,7,8-tetrahydrofolate
Step 1 of 1: formyltetrahydrofolate deformylase (EC 3.5.1.10). Genes: purU (SAMN05660748_2538, A0A285V9T9)
  (6R)-10-formyltetrahydrofolate + H2O = (6S)-5,6,7,8-tetrahydrofolate + formate + H(+) [RHEA:19833]

Pathway: IMP biosynthesis via de novo pathway (purine metabolism) in Blastococcus aggregatus.
